Phytohormone action > auxin > biosynthesis > indole-3-pyruvic acid (IPyA) pathway > tryptophan aminotransferase
Vaccinium macrocarpon, MapMan bin assignment (PLAZA 5.0)

Identifier: 11.2.1.1.1
Parent bin: Phytohormone action > auxin > biosynthesis > indole-3-pyruvic acid (IPyA) pathway

Genes assigned to this bin (6):
- vmacro19320
- vmacro01132
- vmacro01133
- vmacro16209
- vmacro01136
- vmacro01137
